Organism: Cardamine hirsuta
Source: MapMan bin assignment (PLAZA 5.0)

Genes assigned to this bin (1):
- CARHR061670

MapMan bin: Photosynthesis > photophosphorylation > photosystem II > photosynthetic acclimation > regulatory phosphorylation > protein kinase (STN7)
Identifier: 1.1.1.5.1.1
Parent bin: Photosynthesis > photophosphorylation > photosystem II > photosynthetic acclimation > regulatory phosphorylation
